RNA processing > pre-mRNA splicing > U2-type-intron-specific major spliceosome > U2 small nuclear ribonucleoprotein particle (snRNP) > pre-mRNA splicing factor (PHF5)
Marchantia polymorpha, MapMan bin assignment (PLAZA 5.0)

Identifier: 16.2.1.2.5
Parent bin: RNA processing > pre-mRNA splicing > U2-type-intron-specific major spliceosome > U2 small nuclear ribonucleoprotein particle (snRNP)

Genes assigned to this bin (1):
- Mapoly0108s0030
